Lipopolysaccharide biosynthesis - Bartonella schoenbuchensis
KEGG pathway bsch00540
Organism: Bartonella schoenbuchensis (Prokaryotes > Bacteria > Alphaproteobacteria > Bartonella)
The steps and any description are KEGG's general ones. This genome's genes are matched to them by orthology.
Only part of this genome's gene assignments is listed here.
Class: Metabolism > Glycan biosynthesis and metabolism

Lipopolysaccharide (LPS) is the major component of the outer membrane of Gram-negative bacteria consisting of three domains: a hydrophobic anchor called lipid A, a non-repeating core oligosaccharide (OS) and a repetitive glycan polymer called O-antigen or O-polysaccharide (O-PS). The enzymes for the biosynthesis of lipid A are well conserved among Gram-negative bacterial species. The core OS connecting lipid A with O-antigen is divided into inner and outer parts. Five core types, K-12 and R1-R4, are identified in Escherichia coli, with the common inner part composed of Kdo (ketodeoxyoctulosonic acid) and Hep (heptose) residues and the outer part made of various sugar residues. O-antigen is the most variable part used for serotyping of pathogenic Escherichia coli, where about 170 types are known. All three domains are involved in toxicity, pathogenicity, antimicrobial resistance and other activities.

KDO2-lipid A biosynthesis, Raetz pathway, LpxL-LpxM type (module M00060, partly present):
1. UDP-N-acetyl-alpha-D-glucosamine => UDP-3-O-(3-hydroxytetradecanoyl)-N-acetylglucosamine. (3R)-3-Hydroxytetradecanoyl-[acyl-carrier protein] + UDP-N-acetyl-alpha-D-glucosamine <=> Acyl-carrier protein + UDP-3-O-(3-hydroxytetradecanoyl)-N-acetylglucosamine (R04567, EC 2.3.1.129). Catalysed by UDP-N-acetylglucosamine acyltransferase: lpxA (AAJP84_02710).
2. UDP-3-O-(3-hydroxytetradecanoyl)-N-acetylglucosamine => UDP-3-O-(3-hydroxytetradecanoyl)-D-glucosamine. UDP-3-O-(3-hydroxytetradecanoyl)-N-acetylglucosamine + H2O <=> UDP-3-O-(3-hydroxytetradecanoyl)-D-glucosamine + Acetate (R04587, EC 3.5.1.108). Catalysed by UDP-3-O-[3-hydroxymyristoyl] N-acetylglucosamine deacetylase: lpxC (AAJP84_00600).
3. UDP-3-O-(3-hydroxytetradecanoyl)-D-glucosamine => UDP-2,3-bis(3-hydroxytetradecanoyl)glucosamine. UDP-3-O-(3-hydroxytetradecanoyl)-D-glucosamine + (3R)-3-Hydroxytetradecanoyl-[acyl-carrier protein] <=> UDP-2,3-bis(3-hydroxytetradecanoyl)glucosamine + Acyl-carrier protein (R04550, EC 2.3.1.191). Catalysed by UDP-3-O-[3-hydroxymyristoyl] glucosamine N-acyltransferase: lpxD (AAJP84_02720).
4. UDP-2,3-bis(3-hydroxytetradecanoyl)glucosamine => Lipid X. UDP-2,3-bis(3-hydroxytetradecanoyl)glucosamine + H2O <=> UMP + Lipid X (R04549, EC 3.6.1.54). Catalysed by UDP-2,3-diacylglucosamine hydrolase: lpxI (AAJP84_02705).
5. UDP-2,3-bis(3-hydroxytetradecanoyl)glucosamine + Lipid X => Lipid A disaccharide. UDP-2,3-bis(3-hydroxytetradecanoyl)glucosamine + Lipid X <=> UDP + Lipid A disaccharide (R04606, EC 2.4.1.182). Catalysed by lipid-A-disaccharide synthase: lpxB (AAJP84_02700).
6. Lipid A disaccharide => 2,3,2'3'-Tetrakis(3-hydroxytetradecanoyl)-D-glucosaminyl-1,6-beta-D-glucosamine 1,4'-bisphosphate. ATP + Lipid A disaccharide <=> ADP + 2,3,2'3'-Tetrakis(3-hydroxytetradecanoyl)-D-glucosaminyl-1,6-beta-D-glucosamine 1,4'-bisphosphate (R04657, EC 2.7.1.130). Catalysed by tetraacyldisaccharide 4'-kinase: lpxK (AAJP84_04360).
7. 2,3,2'3'-Tetrakis(3-hydroxytetradecanoyl)-D-glucosaminyl-1,6-beta-D-glucosamine 1,4'-bisphosphate => 3-Deoxy-D-manno-octulosonyl-lipid IV(A). 2,3,2'3'-Tetrakis(3-hydroxytetradecanoyl)-D-glucosaminyl-1,6-beta-D-glucosamine 1,4'-bisphosphate + CMP-3-deoxy-D-manno-octulosonate <=> 3-Deoxy-D-manno-octulosonyl-lipid IV(A) + CMP (R04658, EC 2.4.99.12). Catalysed by 3-deoxy-D-manno-octulosonic-acid transferase: waaA (AAJP84_04365).
8. 3-Deoxy-D-manno-octulosonyl-lipid IV(A) => KDO2-lipid IVA. 3-Deoxy-D-manno-octulosonyl-lipid IV(A) + CMP-3-deoxy-D-manno-octulosonate <=> KDO2-lipid IVA + CMP (R05074, EC 2.4.99.13). Catalysed by 3-deoxy-D-manno-octulosonic-acid transferase: waaA.
9. KDO2-lipid IVA => Lauroyl-KDO2-lipid IV(A). Reaction R05146.
10. Lauroyl-KDO2-lipid IV(A) => KDO2-lipid A. Reaction R05075.

Further reactions:
* 3-Deoxy-D-manno-octulosonyl-lipid IV(A) + CMP-3-deoxy-D-manno-octulosonate <=> Di[3-deoxy-D-manno-octulosonyl]-lipid IV(A) + CMP (R06285, EC 2.4.99.13). Catalysed by 3-deoxy-D-manno-octulosonic-acid transferase: waaA.
